Organism: Pseudomonas poae. Proteins placed by automatic annotation (unreviewed entries).

Sub-pathway: dUMP from dCTP (dUTP route)
Step 1 of 2: dCTP deaminase (EC 3.5.4.13). Genes: dcd (CQZ99_08320, A0A2S9EUX0)
  dCTP + H2O + H(+) = dUTP + NH4(+) [RHEA:22680]
Step 2 of 2: dUTP diphosphatase (EC 3.6.1.23). Genes: dut (CQZ99_06795, A0A2S9EWT0)
  dUTP + H2O = dUMP + diphosphate + H(+) [RHEA:10248]

Pathway: dUMP biosynthesis (pyrimidine metabolism) in Pseudomonas poae.
